One subsystem of EMBL GEMs Bordetella pertussis Tohama I, a genome-scale metabolic model of Bordetella pertussis Tohama I: 3 reactions and 3 genes.
The model file names no subsystems; reactions are grouped by the subsystem or pathway that their identifiers have in BiGG, VMH, KEGG or MetaCyc, so a group may be only a fragment of its pathway.

1. HSDx, EC 1.1.1.3
   L-Homoserine + NAD+ <-> L-Aspartate 4-semialdehyde + H+ + NADH  (cytosol)
   Genes: NP_881384.1

2. L-allo-Threonine Aldolase, EC 4.1.2.5
   L-Allo-threonine -> Acetaldehyde + Glycine  (cytosol)
   Genes: NP_881038.1 or NP_881531.1

3. Threonine aldolase, EC 4.1.2.5
   L-Threonine -> Acetaldehyde + Glycine  (cytosol)
   Genes: NP_881038.1 or NP_881531.1

Subsystem: Glycine, serine, alanine, and threonine metabolism